One subsystem of Gut microbiome atlas model msp_1999, a genome-scale metabolic model of unclassified ML615J-28 Tenericutes (metagenomic species pangenome msp_1999): 4 reactions.
The model file names no subsystems; reactions are grouped by the subsystem or pathway that their identifiers have in BiGG, VMH, KEGG or MetaCyc, so a group may be only a fragment of its pathway.

1. UTP:alpha-D-glucose-1-phosphate uridylyltransferase, EC 2.7.7.9
   UTP + Glucose-1-phosphate ⇌ PPi + UDP-glucose  (cytosol)

2. D-xylose:NADP+ 1-oxidoreductase, EC 1.1.1.179
   NADP + Xylose ⇌ NADPH + H+ + D-Xylonolactone  (cytosol)

3. 2-Dehydro-3-deoxy-D-gluconate:NAD+ 5-oxidoreductase, EC 1.1.1.125, 1.1.1.127
   NADH + H+ + 2,5-Diketo-3-deoxy-D-gluconate → NAD + 2-keto-3-deoxygluconate  (cytosol)

4. rxn05122, EC 3.2.1.67
   H2O + Digalacturonate → 2 D-Galacturonate  (cytosol)

Subsystem: Pentose and glucuronate interconversions